Organism: Ananas comosus
Source: PineappleCyc enzyme list, placed on PMN pathways by enzyme name (computationally predicted pathway/genome database)

Reactions in order:
1. NADPH + H2O => (S)-NADPHX (spontaneous)
   follows step 2
2. ATP + (S)-NADPHX => NADPH + ADP + phosphate + H+ (EC 4.2.1.93)
   enzyme: ATP-dependent NADPH-hydrate dehydratase, encoded by Aco003463
   follows step 4
3. NADPH + H2O => (R)-NADPHX (spontaneous)
4. (R)-NADPHX => (S)-NADPHX (EC 5.1.99.6)
   enzyme: NADPHX epimerase, encoded by Aco000161

Genes (2): Aco003463, Aco000161

The pathway described above is: NADPH repair (eukaryotes)

Identifier: PWY-8137
Pathway class: Generation of Precursor Metabolites and Energy
Expected taxonomic range: Eukaryota
References: PMID 21994945

Summary (from the reference record of this pathway):
NADPHX is a hydrated form of NADPH, where the hydroxyl group is attached at position 6 of the nicotinamide moiety. NAD(P)H spontaneously hydrates to both the (6S)- and (6R)- isomers. NADHX and NADPHX are inhibitors of several dehydrogenases [PMID 9851831] and it is thus important to eliminate them. This is achieved in eukaryotes by the combined action of two enzymes: EC 4.2.1.93, converts (S)-NADPHX back to NADPH at the expense of ATP. Since both (S)-NADPHX and (R)-NADPHX are formed, but the dehydratase can only dehydrate the S-form, a second enzyme, EC 5.1.99.6, epimerizes the R form to a 60:40 ratio of S/R forms [PMID 21994945]. In prokaryotes the two activities are catalyzed by a single bifunctional enzyme. The dehydratase activity of the prokaryotic enzyme is ADP-dependent, unlike the ATP-dependent eukaryotic enzyme [PMID 21994945] (see NADPH repair (prokaryotes)).
